Organism: Gossypium hirsutum
Source: MapMan bin assignment (PLAZA 5.0)

Genes assigned to this bin (4):
Gohir.A13G053428, Gohir.D13G070100, Gohir.A03G097900, Gohir.D02G115800

MapMan bin: RNA biosynthesis > RNA polymerase II-dependent transcription > transcription co-activation > MEDIATOR complex > other components > component MED25
Identifier: 15.3.4.4.5.1
Parent bin: RNA biosynthesis > RNA polymerase II-dependent transcription > transcription co-activation > MEDIATOR complex > other components
